MapMan bin: Cell cycle organisation > cytokinesis > phragmoplast disassembly > NACK-PQR signalling pathway > MAPKK-kinase (NPK/ANP)
Species: Chara braunii
Database: MapMan bin assignment (PLAZA 5.0)
Identifier: 13.4.4.1.2
Parent bin: Cell cycle organisation > cytokinesis > phragmoplast disassembly > NACK-PQR signalling pathway

Genes assigned to this bin (1):
- CBR_g38503
